A KEGG organism pathway
Organism: Oncorhynchus gorbuscha (pink salmon) (Eukaryotes > Animals > Fishes > other Teleostei)
The steps and any description are KEGG's general ones. This genome's genes are matched to them by orthology.

## Genes
123998249: C-C chemokine receptor type 5-like [K04180]
124006183: C-C chemokine receptor type 5-like [K04180]
124009818: C-X-C chemokine receptor type 4-like [K04189]
124015806: C-X-C chemokine receptor type 4-like [K04189]
124040850: C-X-C chemokine receptor type 4-like [K04189]
124042872: C-X-C chemokine receptor type 4-like [K04189]
123997554: uncharacterized protein LOC123997554 [K06454]

Name of this pathway: Virion - Human immunodeficiency virus - Oncorhynchus gorbuscha (pink salmon)
KEGG pathway ogo03260
Class: Genetic Information Processing > Information processing in viruses
